Organism: Methanobrevibacter olleyae. Proteins placed by automatic annotation (unreviewed entries).

Sub-pathway: succinate from succinyl-CoA (ligase route)
Step 1 of 1: succinate--CoA ligase (ADP-forming) (EC 6.2.1.5); succinate--CoA ligase (GDP-forming) (EC 6.2.1.4). Genes: sucD (YLM1_0776, A0A126QYV5), sucC (YLM1_1284, A0A126R0M8)
  succinate + ATP + CoA = succinyl-CoA + ADP + phosphate [RHEA:17661]
  GTP + succinate + CoA = succinyl-CoA + GDP + phosphate [RHEA:22120]

Pathway: tricarboxylic acid cycle (carbohydrate metabolism) in Methanobrevibacter olleyae.
